Integrated stress response (ISR) signaling pathway - Dickeya fangzhongdai DSM 101947
KEGG pathway dfn04156
Organism: Dickeya fangzhongdai DSM 101947 (Prokaryotes > Bacteria > Enterobacteria > Dickeya)
Derived from the reference map by orthology, which does not show that the pathway is active here.
Class: Cellular Processes > Cell growth and death

Genes:
CVE23_06170: molecular chaperone HtpG [K04079]
CVE23_03470: tRNA-Met [K14230]
CVE23_03590: tRNA-Met [K14230]
CVE23_05255: tRNA-Met [K14230]
CVE23_05260: tRNA-Met [K14230]
CVE23_06675: tRNA-Met [K14230]
CVE23_06695: tRNA-Met [K14230]
CVE23_19220: molecular chaperone DnaK [K04043]
groL (CVE23_03265): chaperonin GroEL [K04077; EC 5.6.1.7]
CVE23_12865: gamma-glutamylcyclotransferase [K07232; EC 4.3.2.7]
